# Protein homeostasis > ubiquitin-proteasome system > ubiquitin-fold protein conjugation > ubiquitin conjugation (ubiquitylation) > ubiquitin-ligase E3 activities > RING-domain E3 ligase activities > RING-H2-class ligase activities > ubiquitin protein ligase (RIN)

Organism: Spirodela polyrhiza
Source: MapMan bin assignment (PLAZA 5.0)

Genes assigned to this bin (1):
- Spipo16G0012100

Identifier: 19.2.2.1.4.3.3.5
Parent bin: Protein homeostasis > ubiquitin-proteasome system > ubiquitin-fold protein conjugation > ubiquitin conjugation (ubiquitylation) > ubiquitin-ligase E3 activities > RING-domain E3 ligase activities > RING-H2-class ligase activities
